# Steroid degradation - Pseudomonas oryzihabitans PRS08-11306
KEGG pathway ppsl00984
Organism: Pseudomonas oryzihabitans PRS08-11306 (Prokaryotes > Bacteria > other Gammaproteobacteria > Pseudomonas)
Derived from the reference map by orthology, which does not show that the pathway is active here.
Class: Metabolism > Xenobiotics biodegradation and metabolism

[Reactions]
  3-[(3aS,4S,5R,7aS)-5-Hydroxy-7a-methyl-1-oxooctahydro-1H-inden-4-yl]-3-oxopropanoyl-CoA => Acetyl-CoA + (3aS,4S,5R,7aS)-5-Hydroxy-7a-methyl-1-oxooctahydro-1H-indene-4-carboxyl-CoA. 3-[(3aS,4S,5R,7aS)-5-Hydroxy-7a-methyl-1-oxooctahydro-1H-inden-4-yl]-3-oxopropanoyl-CoA + CoA <=> (3aS,4S,5R,7aS)-5-Hydroxy-7a-methyl-1-oxooctahydro-1H-indene-4-carboxyl-CoA + Acetyl-CoA (R13479, EC 2.3.1.16). Catalysed by acetyl-CoA acyltransferase: fadA (BJP27_08290).
  9-Carboxy-6-methyl-3,7-dioxononanoyl-CoA => Acetyl-CoA + 7-Carboxy-4-methyl-5-oxoheptanoyl-CoA. 9-Carboxy-6-methyl-3,7-dioxononanoyl-CoA + CoA <=> 7-Carboxy-4-methyl-5-oxoheptanoyl-CoA + Acetyl-CoA (R13483, EC 2.3.1.16). Catalysed by acetyl-CoA acyltransferase: fadA.
  3,24-Dioxocholest-4-en-26-oyl-CoA => Propanoyl-CoA + 3-Oxochol-4-en-24-oyl-CoA. 3,24-Dioxocholest-4-en-26-oyl-CoA + CoA <=> 3-Oxochol-4-en-24-oyl-CoA + Propanoyl-CoA (R13467, EC 2.3.1.16). Catalysed by acetyl-CoA acyltransferase: fadA.
  3,22-Dioxochol-4-en-24-oyl-CoA => Acetyl-CoA + 3-Oxopregnene-20-carboxyl-CoA. 3,22-Dioxochol-4-en-24-oyl-CoA + CoA <=> 3-Oxopregnene-20-carboxyl-CoA + Acetyl-CoA (R13471, EC 2.3.1.16). Catalysed by acetyl-CoA acyltransferase: fadA.
